# Bacterial secretion system - Pseudomonas kurunegalensis
KEGG pathway pkk03070
Organism: Pseudomonas kurunegalensis (Prokaryotes > Bacteria > other Gammaproteobacteria > Pseudomonas)
Genes are placed on KEGG's reference pathway by orthology. The organism may not use every step.
Class: Environmental Information Processing > Membrane transport

[Genes]
* QQ992_25560: TolC family outer membrane protein [K12340]
* gspD (QQ992_05510): type II secretion system secretin GspD [K02453]
* QQ992_11920: secretin N-terminal domain-containing protein [K02453]
* gspD (QQ992_26340): type II secretion system secretin GspD [K02453]
* QQ992_05505: pilus assembly protein PilZ [K02452]
* QQ992_26345: hypothetical protein [K02452]
* gspF (QQ992_05520): type II secretion system inner membrane protein GspF [K02455]
* QQ992_12190: type II secretion system F family protein [K02455]
* gspF (QQ992_26330): type II secretion system inner membrane protein GspF [K02455]
* gspG (QQ992_05525): type II secretion system major pseudopilin GspG [K02456]
* QQ992_11925: type II secretion system protein [K02456]
* QQ992_11930: type II secretion system protein [K02456]
* gspG (QQ992_12195): type II secretion system major pseudopilin GspG [K02456]
* gspG (QQ992_26325): type II secretion system major pseudopilin GspG [K02456]
* gspH (QQ992_05530): type II secretion system minor pseudopilin GspH [K02457]
* QQ992_26320: GspH/FimT family protein [K02457]
* QQ992_05535: type II secretion system protein GspI [K02458]
* gspI (QQ992_26315): type II secretion system minor pseudopilin GspI [K02458]
* QQ992_05540: prepilin-type N-terminal cleavage/methylation domain-containing protein [K02459]
* gspJ (QQ992_26310): type II secretion system minor pseudopilin GspJ [K02459]
* gspK (QQ992_05490): type II secretion system minor pseudopilin GspK [K02460]
* QQ992_26305: type II secretion system protein GspK [K02460]
* QQ992_05545: GspL/Epsl periplasmic domain-containing protein [K02461]
* gspL (QQ992_26300): type II secretion system protein GspL [K02461]
* QQ992_26295: hypothetical protein [K02462]
* QQ992_05515: ATPase, T2SS/T4P/T4SS family [K02454; EC 7.4.2.8]
* QQ992_11895: GspE/PulE family protein [K02454; EC 7.4.2.8]
* gspE (QQ992_26335): type II secretion system ATPase GspE [K02454; EC 7.4.2.8]
* QQ992_26950: GspE/PulE family protein [K02454; EC 7.4.2.8]
* secD (QQ992_04630): protein translocase subunit SecD [K03072]
* secF (QQ992_04635): protein translocase subunit SecF [K03074]
* secE (QQ992_02515): preprotein translocase subunit SecE [K03073]
* secG (QQ992_24420): preprotein translocase subunit SecG [K03075]
* secY (QQ992_02680): preprotein translocase subunit SecY [K03076]
* yajC (QQ992_04625): preprotein translocase subunit YajC [K03210]
* yidC (QQ992_27935): membrane protein insertase YidC [K03217]
* secA (QQ992_23295): preprotein translocase subunit SecA [K03070; EC 7.4.2.8]
* ftsY (QQ992_26550): signal recognition particle-docking protein FtsY [K03110]
* secB (QQ992_26200): protein-export chaperone SecB [K03071]
* ffh (QQ992_05625): signal recognition particle protein [K03106; EC 3.6.5.4]
* tatA (QQ992_05485): twin-arginine translocase TatA/TatE family subunit [K03116]
* QQ992_26025: twin-arginine translocase TatA/TatE family subunit [K03116]
* tatB (QQ992_05480): Sec-independent protein translocase protein TatB [K03117]
* tatB (QQ992_26030): Sec-independent protein translocase protein TatB [K03117]
* tatC (QQ992_05475): twin-arginine translocase subunit TatC [K03118]
* tatC (QQ992_26035): twin-arginine translocase subunit TatC [K03118]
* tssI (QQ992_05560): type VI secretion system tip protein TssI/VgrG [K11904]
* tssI (QQ992_14020): type VI secretion system tip protein TssI/VgrG [K11904]
* tssI (QQ992_15735): type VI secretion system tip protein TssI/VgrG [K11904]
* QQ992_15730: Hcp family type VI secretion system effector [K11903]
* tssJ (QQ992_15715): type VI secretion system lipoprotein TssJ [K11906]
* tssM (QQ992_15670): type VI secretion system membrane subunit TssM [K11891]
* icmH (QQ992_14025): type IVB secretion system protein IcmH/DotU [K11892]
* icmH (QQ992_15725): type IVB secretion system protein IcmH/DotU [K11892]
